Carbohydrate metabolism > fermentation > lactic acid fermentation
Punica granatum, MapMan bin assignment (PLAZA 5.0)

Identifier: 3.11.2
Parent bin: Carbohydrate metabolism > fermentation
Child terms with annotated genes: Carbohydrate metabolism > fermentation > lactic acid fermentation > L-lactate dehydrogenase (2)

Carbohydrate metabolism > fermentation > lactic acid fermentation > L-lactate dehydrogenase (2):
- PGR031G3899
- PGR042G0879
